A KEGG organism pathway
Organism: Microbacterium azadirachtae (Prokaryotes > Bacteria > Actinomycetota > Microbacterium)
Genes are placed on KEGG's reference pathway by orthology. The organism may not use every step.

Reactions:
* Trinitrotoluene => 4-Hydroxylamino-2,6-dinitrotoluene. Trinitrotoluene + 2 NADPH + 2 H+ <=> 4-Hydroxylamino-2,6-dinitrotoluene + 2 NADP+ + H2O (R08014, EC 1.-.-.-). Catalysed by N-ethylmaleimide reductase: NFX31_05855.
* Trinitrotoluene => 4-Hydroxylamino-2,6-dinitrotoluene. Trinitrotoluene + 2 NADH + 2 H+ <=> 4-Hydroxylamino-2,6-dinitrotoluene + 2 NAD+ + H2O (R08017, EC 1.-.-.-). Catalysed by N-ethylmaleimide reductase: NFX31_05855.
* Trinitrotoluene => 2-Hydroxylamino-4,6-dinitrotoluene. Trinitrotoluene + 2 NADH + 2 H+ <=> 2-Hydroxylamino-4,6-dinitrotoluene + 2 NAD+ + H2O (R08042, EC 1.-.-.-). Catalysed by N-ethylmaleimide reductase: NFX31_05855.

The pathway described above: Nitrotoluene degradation - Microbacterium azadirachtae
KEGG pathway maza00633
Class: Metabolism > Xenobiotics biodegradation and metabolism
